Taurine and hypotaurine metabolism in Pantoea vagans (strain C9-1)
Subsystem of Path2Models BMID000000141043, a genome-scale metabolic model of Pantoea vagans (strain C9-1). It holds 6 reactions and 10 genes.
The model assigns no subsystems; reactions are grouped by the KEGG pathway of their KEGG reaction, so a group may be only a fragment of its pathway. Arrows are two-way because the pipeline did not curate directions.

reaction | equation | compartment | EC | gene rule | PMID
MNXR32818_i: L-glutamate:NAD+ oxidoreductase (deaminating) | H2O + NAD(+) + L-glutamate <=> H(+) + NADH(2-) + NH4(+) + 2-oxoglutarate | intracellular | 1.4.1.2, 1.4.1.3, 1.4.1.4 | Pvag_pPag30309 or Pvag_0754 or Pvag_3627 | -
MNXR4987_i: Taurine, 2-oxoglutarate:O2 oxidoreductase (sulfite-forming) | CO(2) + ammonioacetaldehyde + succinate(2-) + HSO(3)(-) <=> 2-oxoglutarate + taurine + dioxygen | intracellular | 1.14.11.17 | Pvag_2910 | -
MNXR59275_i: (5-L-glutamyl)-peptide:taurine 5-glutamyltransferase | taurine + (5-L-Glutamyl)-peptide <=> a peptide + 5-Glutamyl-taurine | intracellular | 2.3.2.2 | Pvag_0252 or Pvag_2995 or Pvag_3340 | -
MNXR621_i: L-Alanine:NAD+ oxidoreductase (deaminating) | H2O + L-alanine zwitterion + NAD(+) <=> H(+) + NADH(2-) + NH4(+) + pyruvate | intracellular | 1.4.1.1 | Pvag_2108 | -
MNXR4502_i: acetyl-CoA:phosphate acetyltransferase | CoA + acetyl phosphate(2-) <=> acetyl-CoA(4-) + phosphate | intracellular | 2.3.1.8 | Pvag_2114 | -
MNXR390_i: ATP:acetate phosphotransferase | acetyl phosphate(2-) + ADP <=> acetate + ATP | intracellular | 2.7.2.1, 2.7.2.15 | Pvag_2113 | -